Organism: Anthoceros agrestis
Source: MapMan bin assignment (PLAZA 5.0)

Genes assigned to this bin (1):
- AagrBONN_evm.TU.Sc2ySwM_344.4473

MapMan bin: Secondary metabolism > terpenoids > terpene biosynthesis > triterpenoid synthase
Identifier: 9.1.4.3
Parent bin: Secondary metabolism > terpenoids > terpene biosynthesis
